MapMan bin: Cytoskeleton organisation > microtubular network > microtubule Tubulin heterodimer formation
Species: Zea mays
Database: MapMan bin assignment (MapMan store resource 537)
Identifier: 20.1.2
Parent bin: Cytoskeleton organisation > microtubular network
Child terms with annotated genes: Cytoskeleton organisation > microtubular network > microtubule Tubulin heterodimer formation > gamma-Tubulin Ring Complex (gamma-TuRC) (9); Cytoskeleton organisation > microtubular network > microtubule Tubulin heterodimer formation > Augmin gamma-Tubulin Ring Complex recruiting complex (12); Cytoskeleton organisation > microtubular network > microtubule Tubulin heterodimer formation > CCT-interacting tubulin folding cofactor (PLP3) (2)

Cytoskeleton organisation > microtubular network > microtubule Tubulin heterodimer formation > gamma-Tubulin Ring Complex (gamma-TuRC) (9):
- LOC100279786 (uncharacterized LOC100279786)
- LOC100381487 (uncharacterized LOC100381487)
- LOC100381625 (Gamma-tubulin complex component 4)
- LOC542424 (gamma-tubulin)
- Zm00001d020664
- LOC542436 (gamma-tubulin 1)
- LOC100193469 (uncharacterized LOC100193469)
- LOC100274060 (uncharacterized LOC100274060)
- LOC103641966 (uncharacterized LOC103641966)

Cytoskeleton organisation > microtubular network > microtubule Tubulin heterodimer formation > Augmin gamma-Tubulin Ring Complex recruiting complex (12):
Zm00001d015693, LOC100191747, LOC103632036, LOC103644263, LOC100501140, LOC100191214, LOC100383327, LOC100278461, LOC103629863, LOC100277574, LOC542639, LOC103625745

Cytoskeleton organisation > microtubular network > microtubule Tubulin heterodimer formation > CCT-interacting tubulin folding cofactor (PLP3) (2):
- LOC100273012 (uncharacterized LOC100273012)
- LOC100304368 (Thioredoxin domain-containing protein PLP3B)
